Polypeptide chain elongation in Allorhodopirellula solitaria

Class: Protein biosynthesis. Proteins placed by automatic annotation (unreviewed entries).

Other members. Genes: efp (CA85_04980, A0A5C5YK63)
